L-methionine biosynthesis via salvage pathway in Poseidonibacter parvus

Class: Amino-acid biosynthesis. Proteins placed by automatic annotation (unreviewed entries).

Other members. Genes: LPB137_10475 (A0A1P8KNW1)
